AGORA2 Dermabacter sp HFH0086: Peptide metabolism
Organism: Dermabacter sp HFH0086
18 reactions and 6 genes.

1. Hydrolysis of L-alanyl-L-aspartate (ALAASP1c), EC 3.4.11.23
   L-alanyl-L-aspartate + Water <=> L-alanine + L-aspartate  (cytosol)
   Genes: (HMPREF1484_RS05570 or HMPREF1484_RS08615 or HMPREF1484_RS07870) or HMPREF1484_RS07940 or HMPREF1484_RS06450 or HMPREF1484_RS06540 or HMPREF1484_RS06540

2. Hydrolysis of L-alanyl-L-glutamine (ALAGLN1c), EC 3.4.11.23
   L-alanyl-L-glutamine + Water <=> L-alanine + L-glutamine  (cytosol)
   Genes: (HMPREF1484_RS05570 or HMPREF1484_RS08615 or HMPREF1484_RS07870) or HMPREF1484_RS07940 or HMPREF1484_RS06450 or HMPREF1484_RS06540 or HMPREF1484_RS06540

3. Hydrolysis of L-alanyl-L-glutamate (ALAGLU1c), EC 3.4.11.23
   L-alanyl-L-glutamate + Water <=> L-alanine + L-glutamate  (cytosol)
   Genes: (HMPREF1484_RS07870 or HMPREF1484_RS08615 or HMPREF1484_RS05570) or HMPREF1484_RS07940 or HMPREF1484_RS06450 or HMPREF1484_RS06540 or HMPREF1484_RS06540

4. Hydrolysis of L-alanylglycine (ALAGLY1c), EC 3.4.11.23
   L-alanylglycine + Water <=> L-alanine + Glycine  (cytosol)
   Genes: (HMPREF1484_RS08615 or HMPREF1484_RS07870 or HMPREF1484_RS05570) or HMPREF1484_RS07940 or HMPREF1484_RS06450 or HMPREF1484_RS06540 or HMPREF1484_RS06540

5. Hydrolysis of L-alanyl-L-histidine (ALAHIS1c), EC 3.4.11.23
   L-alanyl-L-histidine + Water <=> L-alanine + L-histidine  (cytosol)
   Genes: (HMPREF1484_RS05570 or HMPREF1484_RS08615 or HMPREF1484_RS07870) or HMPREF1484_RS07940 or HMPREF1484_RS06450 or HMPREF1484_RS06540 or HMPREF1484_RS06540

6. Hydrolysis of L-alanyl-L-leucine (ALALEU1c), EC 3.4.11.23
   L-alanyl-L-leucine + Water <=> L-alanine + L-leucine  (cytosol)
   Genes: (HMPREF1484_RS05570 or HMPREF1484_RS07870 or HMPREF1484_RS08615) or HMPREF1484_RS07940 or HMPREF1484_RS06450 or HMPREF1484_RS06540 or HMPREF1484_RS06540

7. Hydrolysis of L-alanyl-L-threonine (ALATHR1c), EC 3.4.11.23
   L-alanyl-L-threonine + Water <=> L-alanine + L-threonine  (cytosol)
   Genes: (HMPREF1484_RS05570 or HMPREF1484_RS08615 or HMPREF1484_RS07870) or HMPREF1484_RS07940 or HMPREF1484_RS06450 or HMPREF1484_RS06540 or HMPREF1484_RS06540

8. Hydrolysis of L-methionyl-L-alanine (METALA1c), EC 3.4.11.23
   Water + L-methionyl-L-alanine <=> L-alanine + L-methionine  (cytosol)
   Genes: (HMPREF1484_RS08615 or HMPREF1484_RS07870 or HMPREF1484_RS05570) or HMPREF1484_RS07940 or HMPREF1484_RS06450 or HMPREF1484_RS06540 or HMPREF1484_RS06540

9. Hydrolysis of Glycyl-L-methionine (GLYMET1c), EC 3.4.11.23
   Glycyl-L-methionine + Water <=> Glycine + L-methionine  (cytosol)
   Genes: (HMPREF1484_RS05570 or HMPREF1484_RS07870 or HMPREF1484_RS08615) or HMPREF1484_RS07940 or HMPREF1484_RS06450 or HMPREF1484_RS06540 or HMPREF1484_RS06540

10. Hydrolysis of Glycyl-L-asparagine (GLYASN1c), EC 3.4.11.23
   Glycyl-L-asparagine + Water <=> L-asparagine + Glycine  (cytosol)
   Genes: (HMPREF1484_RS08615 or HMPREF1484_RS07870 or HMPREF1484_RS05570) or HMPREF1484_RS07940 or HMPREF1484_RS06450 or HMPREF1484_RS06540 or HMPREF1484_RS06540

11. Hydrolysis of Glycyl-L-aspartate (GLYASP1c), EC 3.4.11.23
   Glycyl-L-aspartate + Water <=> L-aspartate + Glycine  (cytosol)
   Genes: (HMPREF1484_RS05570 or HMPREF1484_RS07870 or HMPREF1484_RS08615) or HMPREF1484_RS07940 or HMPREF1484_RS06450 or HMPREF1484_RS06540 or HMPREF1484_RS06540

12. Hydrolysis of Glycyl-L-glutamine (GLYGLN1c), EC 3.4.11.23
   Glycyl-L-glutamine + Water <=> L-glutamine + Glycine  (cytosol)
   Genes: (HMPREF1484_RS05570 or HMPREF1484_RS08615 or HMPREF1484_RS07870) or HMPREF1484_RS07940 or HMPREF1484_RS06450 or HMPREF1484_RS06540 or HMPREF1484_RS06540

13. Hydrolysis of Glycyl-L-glutamate (GLYGLU1c), EC 3.4.11.23
   Glycyl-L-glutamate + Water <=> L-glutamate + Glycine  (cytosol)
   Genes: (HMPREF1484_RS05570 or HMPREF1484_RS07870 or HMPREF1484_RS08615) or HMPREF1484_RS07940 or HMPREF1484_RS06450 or HMPREF1484_RS06540 or HMPREF1484_RS06540

14. Hydrolysis of Glycylleucine (GLYLEUHYDROc), EC 3.4.11.2
   Glycylleucine + Water <=> Glycine + L-leucine  (cytosol)
   Genes: (HMPREF1484_RS08615 or HMPREF1484_RS07870 or HMPREF1484_RS05570) or HMPREF1484_RS07940 or HMPREF1484_RS06450 or HMPREF1484_RS06540 or HMPREF1484_RS06540

15. Hydrolysis of Glycylphenylalanine (GLYPHEHYc), EC 3.4.11.2
   Glycylphenylalanine + Water <=> Glycine + L-phenylalanine  (cytosol)
   Genes: (HMPREF1484_RS05570 or HMPREF1484_RS08615 or HMPREF1484_RS07870) or HMPREF1484_RS07940 or HMPREF1484_RS06450 or HMPREF1484_RS06540 or HMPREF1484_RS06540

16. Hydrolysis of Prolylglycine (GLYPROPRO1c), EC 3.4.13.18
   Glycylproline + Water <=> Glycine + L-proline  (cytosol)
   Genes: (HMPREF1484_RS07870 or HMPREF1484_RS08615 or HMPREF1484_RS05570) or HMPREF1484_RS07940 or HMPREF1484_RS06450 or HMPREF1484_RS06540 or HMPREF1484_RS06540

17. Hydrolysis of Glycyl-L-tyrosine (GLYTYR1c), EC 3.4.11.23
   Glycyl-L-tyrosine + Water <=> Glycine + L-tyrosine  (cytosol)
   Genes: (HMPREF1484_RS05570 or HMPREF1484_RS07870 or HMPREF1484_RS08615) or HMPREF1484_RS07940 or HMPREF1484_RS06450 or HMPREF1484_RS06540 or HMPREF1484_RS06540

18. Gly-Cys aminopeptidase (AMPTASEGC)
   Gly-Cys + Water => L-cysteine + Glycine  (cytosol)
   Genes: (HMPREF1484_RS08615 or HMPREF1484_RS07870 or HMPREF1484_RS05570) or HMPREF1484_RS07940 or HMPREF1484_RS06450 or HMPREF1484_RS06540 or HMPREF1484_RS06540

Genes: HMPREF1484_RS05570, HMPREF1484_RS08615, HMPREF1484_RS07870, HMPREF1484_RS07940, HMPREF1484_RS06450, HMPREF1484_RS06540